Organism: Olea europaea
Source: MapMan bin assignment (PLAZA 5.0)

Genes assigned to this bin (14):
Oeu008797.1, Oeu058886.1, Oeu041245.2, Oeu038461.1, Oeu014608.1, Oeu044681.1, Oeu015865.1, Oeu043030.1, Oeu051867.1, Oeu060156.1, Oeu016448.1, Oeu050442.1, Oeu058124.1, Oeu054663.1

MapMan bin: Cytoskeleton organisation > microtubular network > microtubule dynamics > microtubule-stabilizing factor (WDL)
Identifier: 20.1.5.2
Parent bin: Cytoskeleton organisation > microtubular network > microtubule dynamics
